# Flagellar assembly - Marinomonas primoryensis
KEGG pathway mpri02040
Organism: Marinomonas primoryensis (Prokaryotes > Bacteria > other Gammaproteobacteria > Marinomonas)
Derived from the reference map by orthology, which does not show that the pathway is active here.
Class: Cellular Processes > Cell motility

## Genes
- fliE (MP3633_0865): Flagellar hook-basal body complex protein FliE [K02408]
- fliF (MP3633_0866): Flagellar M-ring protein FliF [K02409]
- fliG (MP3633_0867): Flagellar motor switch protein FliG [K02410]
- fliH (MP3633_0868): Flagellar assembly protein FliH [K02411]
- fliI (MP3633_0869): Flagellum-specific ATP synthase FliI [K02412; EC 7.4.2.8]
- fliJ (MP3633_0870): Flagellar protein FliJ [K02413]
- fliK1 (MP3633_0875): Flagellar hook-length control protein FliK [K02414]
- fliL2 (MP3633_3266): Flagellar basal body-associated protein FliL [K02415]
- fliL1 (MP3633_0876): Flagellar basal body-associated protein FliL [K02415]
- fliM (MP3633_0877): Flagellar motor switch protein FliM [K02416]
- fliN (MP3633_0878): Flagellar motor switch protein FliN [K02417]
- fliO (MP3633_0879): Flagellar biosynthesis protein FliO [K02418]
- fliP (MP3633_0880): Flagellar biosynthesis protein FliP [K02419]
- fliQ (MP3633_0881): Flagellar biosynthesis protein FliQ [K02420]
- fliR (MP3633_0882): Flagellar biosynthesis protein FliR [K02421]
- flhA (MP3633_0884): Flagellar biosynthesis protein FlhA [K02400]
- flhB (MP3633_0883): Flagellar biosynthesis protein FlhB [K02401]
- flgA (MP3633_0748): flagellar basal-body P-ring formation protein FlgA [K02386]
- flgB (MP3633_0752): flagellar basal-body rod protein FlgB [K02387]
- flgC (MP3633_0753): flagellar basal-body rod protein FlgC [K02388]
- flgD (MP3633_0754): flagellar basal-body rod modification protein FlgD [K02389]
- flgE (MP3633_0755): flagellar hook protein FlgE [K02390]
- flgF (MP3633_0756): flagellar basal-body rod protein FlgF [K02391]
- flgG (MP3633_0757): flagellar basal-body rod protein FlgG [K02392]
- flgH (MP3633_0758): flagellar L-ring protein FlgH [K02393]
- flgI (MP3633_0759): flagellar P-ring protein FlgI [K02394]
- flgJ (MP3633_0760): flagellar protein FlgJ [K02395]
- flgK (MP3633_0761): flagellar hook-associated protein FlgK [K02396]
- flgL (MP3633_0762): flagellar hook-associated protein FlgL [K02397]
- MP3633_3084: LPP20 domain-containing protein [K09860]
- MP3633_2515: outer membrane protein OmpA [K21218]
- flaA1 (MP3633_0765): flagellin protein FlaA [K02406]
- flaA2 (MP3633_0766): flagellin protein FlaA [K02406]
- fliD (MP3633_0768): flagellar cap protein FliD [K02407]
- fliS (MP3633_0769): flagellar biosynthesis protein FliS [K02422]
- motA2 (MP3633_1537): Flagellar motor rotation protein MotA [K02556]
- motA3 (MP3633_2858): Flagellar motor rotation protein MotA [K02556]
- motA1 (MP3633_0891): Flagellar motor rotation protein MotA [K02556]
- motB2 (MP3633_1538): Flagellar motor rotation protein MotB [K02557]
- motB3 (MP3633_2857): Flagellar motor rotation protein MotB [K02557]
- motB1 (MP3633_0892): Flagellar motor rotation protein MotB [K02557]
- flgM (MP3633_0747): flagellar biosynthesis anti-sigma factor FlgM [K02398]
- flgN (MP3633_0746): flagellar protein FlgN [K02399]
- rpoD (MP3633_0722): RNA polymerase sigma factor RpoD [K03086]
- MP3633_1742: RNA polymerase sigma-54 factor [K03092]
- MP3633_0864: sigma-54-dependent Fis family transcriptional regulator [K10943]
- fliA (MP3633_0886): RNA polymerase sigma factor FliA [K02405]
